A KEGG organism pathway
Organism: Harpia harpyja (harpy eagle) (Eukaryotes > Animals > Birds > Accipitriformes)
The steps and any description are KEGG's general ones. This genome's genes are matched to them by orthology.
Only part of this genome's gene assignments is listed here.

Reactions:
2-Oxo-3-hydroxy-4-phosphobutanoate <=> O-Phospho-4-hydroxy-L-threonine. O-Phospho-4-hydroxy-L-threonine + 2-Oxoglutarate <=> 2-Oxo-3-hydroxy-4-phosphobutanoate + L-Glutamate (R05085, EC 2.6.1.52). Catalysed by phosphoserine aminotransferase: PSAT1 (128136929).
Pyridoxine phosphate => Pyridoxal phosphate. Pyridoxine phosphate + Oxygen <=> Hydrogen peroxide + Pyridoxal phosphate (R00278, EC 1.4.3.5). Catalysed by pyridoxamine 5'-phosphate oxidase: PNPO (128140887).
Pyridoxal => Pyridoxal phosphate. ATP + Pyridoxal <=> ADP + Pyridoxal phosphate (R00174, EC 2.7.1.35). Catalysed by pyridoxine kinase: PDXK (128144792).
Pyridoxal phosphate => Pyridoxal. Pyridoxal phosphate + H2O <=> Pyridoxal + Orthophosphate (R00173, EC 3.1.3.74). Catalysed by pyridoxal phosphatase: PDXP (128143462); pyridoxal phosphate phosphatase PHOSPHO2: PHOSPHO2 (128144304).
Pyridoxal => 4-Pyridoxate. Pyridoxal + Oxygen + H2O <=> 4-Pyridoxate + Hydrogen peroxide (R01709, EC 1.2.3.1). Catalysed by aldehyde oxidase: AOX1 (128143815).
Pyridoxine <=> Pyridoxal. Pyridoxine + Oxygen <=> Pyridoxal + Hydrogen peroxide (R01711, EC 1.4.3.5). Catalysed by pyridoxamine 5'-phosphate oxidase: PNPO.
Pyridoxine => Pyridoxine phosphate. ATP + Pyridoxine <=> ADP + Pyridoxine phosphate (R01909, EC 2.7.1.35). Catalysed by pyridoxine kinase: PDXK.
Pyridoxine phosphate => Pyridoxine. Pyridoxine + Orthophosphate <=> Pyridoxine phosphate + H2O (R01911, EC 3.1.3.74). Catalysed by pyridoxal phosphatase: PDXP; pyridoxal phosphate phosphatase PHOSPHO2: PHOSPHO2.
Pyridoxamine phosphate => Pyridoxal phosphate. Pyridoxamine phosphate + H2O + Oxygen <=> Pyridoxal phosphate + Ammonia + Hydrogen peroxide (R00277, EC 1.4.3.5). Catalysed by pyridoxamine 5'-phosphate oxidase: PNPO.
Pyridoxamine <=> Pyridoxal. Pyridoxamine + H2O + Oxygen <=> Pyridoxal + Ammonia + Hydrogen peroxide (R01710, EC 1.4.3.5). Catalysed by pyridoxamine 5'-phosphate oxidase: PNPO.
Pyridoxamine => Pyridoxamine phosphate. ATP + Pyridoxamine <=> ADP + Pyridoxamine phosphate (R02493, EC 2.7.1.35). Catalysed by pyridoxine kinase: PDXK.
Pyridoxamine phosphate => Pyridoxamine. Pyridoxamine + Orthophosphate <=> Pyridoxamine phosphate + H2O (R02494, EC 3.1.3.74). Catalysed by pyridoxal phosphatase: PDXP; pyridoxal phosphate phosphatase PHOSPHO2: PHOSPHO2.

The pathway described above: Vitamin B6 metabolism - Harpia harpyja (harpy eagle)
KEGG pathway hhar00750
Class: Metabolism > Metabolism of cofactors and vitamins
